Folate biosynthesis in Fluviicola taffensis DSM 16823

Genome GCF_000194605.1 (Bacteroidota); 7 of 9 orthologous groups present.

- FolE, GTP cyclohydrolase I (COG0302; EC 3.5.4.16): FLUTA_RS05170 (WP_013685804.1, 196 aa)
- NIF3, GTP cyclohydrolase II (COG0327; EC 3.5.4.16): FLUTA_RS14285 (WP_013687599.1, 364 aa)
- FolB, Dihydroneopterin aldolase (COG1539; EC 4.1.2.25): FLUTA_RS07725 (WP_013686304.1, 120 aa)
- FolK, 7,8-dihydro-6-hydroxymethylpterin-pyrophosphokinase (COG0801; EC 2.7.6.3): FLUTA_RS12605 (WP_013687266.1, 178 aa)
- FolP, Dihydropteroate synthase (COG0294; EC 2.5.1.15): FLUTA_RS15820 (WP_013687907.1, 293 aa)
- FolC, Folylpolyglutamate synthase/Dihydrofolate synthase (COG0285; EC 6.3.2.12;EC 6.3.2.17): FLUTA_RS12740 (WP_013687292.1, 415 aa)
- FolA, Dihydrofolate reductase (COG0262; EC 1.5.1.3): FLUTA_RS04100 (WP_013685591.1, 168 aa)
Not found in this genome: FolE2 (COG1469), PhoA (COG1785)
